Threonine and Lysine Metabolism in Cellulomonas carbonis T26
Subsystem of EMBL GEMs Cellulomonas carbonis T26, a genome-scale metabolic model of Cellulomonas carbonis T26. It holds 13 reactions and 16 genes.
The model file names no subsystems; reactions are grouped by the subsystem or pathway that their identifiers have in BiGG, VMH, KEGG or MetaCyc, so a group may be only a fragment of its pathway.

1. Aspartate kinase, EC 2.7.2.4
   L-Aspartate + ATP <-> 4-Phospho-L-aspartate + ADP  (cytosol)
   Genes: WP_043603268.1

2. Aspartate-semialdehyde dehydrogenase, EC 1.2.1.11
   L-Aspartate 4-semialdehyde + NADP+ + Phosphate <-> 4-Phospho-L-aspartate + H+ + NADPH  (cytosol)
   Genes: WP_043603366.1

3. L-allo-threonine dehydrogenase, EC 1.1.1.381
   L-Allo-threonine + NADP+ <-> L-2-Amino-3-oxobutanoate + H+ + NADPH  (cytosol)
   Genes: WP_043603412.1 or WP_043606945.1

4. Homoserine dehydrogenase (NADPH), EC 1.1.1.3
   L-Homoserine + NADP+ <-> L-Aspartate 4-semialdehyde + H+ + NADPH  (cytosol)
   Genes: WP_081978763.1

5. Dihydrodipicolinate synthase
   L-Aspartate 4-semialdehyde + Pyruvate -> 2,3-Dihydrodipicolinate + H+ + 2 H2O  (cytosol)
   Genes: WP_043602231.1 or WP_043603149.1

6. Dihydrodipicolinate reductase (NADPH), EC 1.3.1.26
   2,3-Dihydrodipicolinate + H+ + NADPH -> NADP+ + 2,3,4,5-Tetrahydrodipicolinate  (cytosol)
   Genes: WP_052426490.1

7. Tetrahydrodipicolinate succinylase, EC 2.3.1.117
   H2O + Succinyl-CoA + 2,3,4,5-Tetrahydrodipicolinate -> CoA + N-Succinyl-2-L-amino-6-oxoheptanedioate  (cytosol)
   Genes: WP_043602522.1

8. Succinyldiaminopimelate transaminase, EC 2.6.1.17
   2-Oxoglutarate + N-Succinyl-LL-2,6-diaminoheptanedioate <-> L-Glutamate + N-Succinyl-2-L-amino-6-oxoheptanedioate  (cytosol)
   Genes: WP_043602525.1 or WP_043605615.1

9. Homoserine kinase, EC 2.7.1.39
   ATP + L-Homoserine -> ADP + H+ + O-Phospho-L-homoserine  (cytosol)
   Genes: WP_043607120.1

10. Threonine synthase, EC 4.2.3.1
   H2O + O-Phospho-L-homoserine -> Phosphate + L-Threonine  (cytosol)
   Genes: WP_043607118.1

11. Succinyl-diaminopimelate desuccinylase, EC 3.5.1.18
   H2O + N-Succinyl-LL-2,6-diaminoheptanedioate -> LL-2,6-Diaminoheptanedioate + Succinate  (cytosol)
   Genes: WP_043602521.1

12. Diaminopimelate epimerase, EC 5.1.1.7
   LL-2,6-Diaminoheptanedioate <-> Meso-2,6-Diaminoheptanedioate  (cytosol)
   Genes: WP_043603119.1

13. Diaminopimelate decarboxylase, EC 4.1.1.20
   Meso-2,6-Diaminoheptanedioate + H+ -> CO2 + L-Lysine  (cytosol)
   Genes: WP_043607114.1